# Primary bile acid biosynthesis - Phyllostomus hastatus (greater spear-nosed bat)
KEGG pathway phas00120
Organism: Phyllostomus hastatus (greater spear-nosed bat) (Eukaryotes > Animals > Mammals > Chiroptera)
Derived from the reference map by orthology, which does not show that the pathway is active here.
Class: Metabolism > Lipid metabolism

Bile acids are steroid carboxylic acids derived from cholesterol in vertebrates. The primary bile acids, cholic acid and chenodeoxycholic acid, are synthesized in the liver and conjugated with taurine or glycine before secretion via bile into the intestine. The conversion from cholesterol to cholic and chenodeoxycholic acids involves four steps: 1) the initiation of synthesis by 7alpha-hydroxylation of sterol precursors, 2) further modifications to the ring structures, 3) side-chain oxidation and shortening (cleavage) by three carbons, and 4) conjugation of the bile acid with taurine or glycine.

beta-Oxidation, peroxisome, tri/dihydroxycholestanoyl-CoA => choloyl/chenodeoxycholoyl-CoA (module M00862, complete in this genome)
1) (25S)-3alpha,7alpha,12alpha-Trihydroxy-5beta-cholestan-26-oyl-CoA => (24E)-3alpha,7alpha,12alpha-Trihydroxy-5beta-cholest-24-enoyl-CoA. (25S)-3alpha,7alpha,12alpha-Trihydroxy-5beta-cholestan-26-oyl-CoA + Acceptor <=> (24E)-3alpha,7alpha,12alpha-Trihydroxy-5beta-cholest-24-enoyl-CoA + Reduced acceptor (R08735, EC 1.17.99.3). Catalysed by 3alpha,7alpha,12alpha-trihydroxy-5beta-cholestanoyl-CoA 24-hydroxylase: ACOX2 (123814456).
2) (24E)-3alpha,7alpha,12alpha-Trihydroxy-5beta-cholest-24-enoyl-CoA => (24R,25R)-3alpha,7alpha,12alpha,24-Tetrahydroxy-5beta-cholestanoyl-CoA. (24R,25R)-3alpha,7alpha,12alpha,24-Tetrahydroxy-5beta-cholestanoyl-CoA <=> (24E)-3alpha,7alpha,12alpha-Trihydroxy-5beta-cholest-24-enoyl-CoA + H2O (R04813, EC 4.2.1.107). Catalysed by (3R)-3-hydroxyacyl-CoA dehydrogenase / 3a,7a,12a-trihydroxy-5b-cholest-24-enoyl-CoA hydratase / enoyl-CoA hydratase 2: HSD17B4 (123818113).
3) (24R,25R)-3alpha,7alpha,12alpha,24-Tetrahydroxy-5beta-cholestanoyl-CoA => 3alpha,7alpha,12alpha-Trihydroxy-5beta-24-oxocholestanoyl-CoA. (24R,25R)-3alpha,7alpha,12alpha,24-Tetrahydroxy-5beta-cholestanoyl-CoA + NAD+ <=> 3alpha,7alpha,12alpha-Trihydroxy-5beta-24-oxocholestanoyl-CoA + NADH + H+ (R04812, EC 1.1.1.-). Catalysed by (3R)-3-hydroxyacyl-CoA dehydrogenase / 3a,7a,12a-trihydroxy-5b-cholest-24-enoyl-CoA hydratase / enoyl-CoA hydratase 2: HSD17B4.
4) 3alpha,7alpha,12alpha-Trihydroxy-5beta-24-oxocholestanoyl-CoA => Choloyl-CoA. Propanoyl-CoA + Choloyl-CoA <=> CoA + 3alpha,7alpha,12alpha-Trihydroxy-5beta-24-oxocholestanoyl-CoA (R03719, EC 2.3.1.176). Catalysed by sterol carrier protein 2: SCP2 (123830395).
5) New starting compound: (25S)-3alpha,7alpha-Dihydroxy-5beta-cholestanoyl-CoA => (24E)-3alpha,7alpha-Dihydroxy-5beta-cholest-24-enoyl-CoA. (25S)-3alpha,7alpha-Dihydroxy-5beta-cholestanoyl-CoA + Acceptor <=> (24E)-3alpha,7alpha-Dihydroxy-5beta-cholest-24-enoyl-CoA + Reduced acceptor (R08740, EC 1.17.99.3). Catalysed by 3alpha,7alpha,12alpha-trihydroxy-5beta-cholestanoyl-CoA 24-hydroxylase: ACOX2.
6) (24E)-3alpha,7alpha-Dihydroxy-5beta-cholest-24-enoyl-CoA => (24R,25R)-3alpha,7alpha,24-Trihydroxy-5beta-cholestanoyl-CoA. (24E)-3alpha,7alpha-Dihydroxy-5beta-cholest-24-enoyl-CoA + H2O <=> (24R,25R)-3alpha,7alpha,24-Trihydroxy-5beta-cholestanoyl-CoA (R04809, EC 4.2.1.107). Catalysed by (3R)-3-hydroxyacyl-CoA dehydrogenase / 3a,7a,12a-trihydroxy-5b-cholest-24-enoyl-CoA hydratase / enoyl-CoA hydratase 2: HSD17B4.
7) (24R,25R)-3alpha,7alpha,24-Trihydroxy-5beta-cholestanoyl-CoA => 3alpha,7alpha-Dihydroxy-5beta-24-oxocholestanoyl-CoA. (24R,25R)-3alpha,7alpha,24-Trihydroxy-5beta-cholestanoyl-CoA + NAD+ <=> 3alpha,7alpha-Dihydroxy-5beta-24-oxocholestanoyl-CoA + NADH + H+ (R04810, EC 1.1.1.-). Catalysed by (3R)-3-hydroxyacyl-CoA dehydrogenase / 3a,7a,12a-trihydroxy-5b-cholest-24-enoyl-CoA hydratase / enoyl-CoA hydratase 2: HSD17B4.
8) 3alpha,7alpha-Dihydroxy-5beta-24-oxocholestanoyl-CoA => Chenodeoxycholoyl-CoA. Propanoyl-CoA + Chenodeoxycholoyl-CoA <=> CoA + 3alpha,7alpha-Dihydroxy-5beta-24-oxocholestanoyl-CoA (R04811, EC 2.3.1.176). Catalysed by sterol carrier protein 2: SCP2.

Conjugated bile acid biosynthesis, cholate => taurocholate/glycocholate (module M00106, complete in this genome)
1) Cholic acid => Choloyl-CoA. ATP + Cholic acid + CoA <=> AMP + Diphosphate + Choloyl-CoA (R02794, EC 6.2.1.7). Catalysed by solute carrier family 27 (fatty acid transporter), member 5: SLC27A5 (123825485).
2) Choloyl-CoA => Taurocholate. Choloyl-CoA + Taurine <=> CoA + Taurocholate (R03720, EC 2.3.1.65). Catalysed by bile acid-CoA:amino acid N-acyltransferase: BAAT (123819950).
3) From the product of step 1: Choloyl-CoA => Glycocholate. Choloyl-CoA + Glycine <=> CoA + Glycocholate (R03718, EC 2.3.1.65). Catalysed by bile acid-CoA:amino acid N-acyltransferase: BAAT.

Bile acid biosynthesis, cholesterol => cholate/chenodeoxycholate (module M00104, partly present)
1) Cholesterol => 7alpha-Hydroxycholesterol. Cholesterol + Oxygen + [Reduced NADPH---hemoprotein reductase] <=> 7alpha-Hydroxycholesterol + [Oxidized NADPH---hemoprotein reductase] + H2O (R01463, EC 1.14.14.23). Catalysed by cholesterol 7alpha-monooxygenase: 123832883.
2) 7alpha-Hydroxycholesterol => 7alpha-Hydroxycholest-4-en-3-one. 7alpha-Hydroxycholesterol + NAD+ <=> 7alpha-Hydroxycholest-4-en-3-one + NADH + H+ (R04263, EC 1.1.1.181). Catalysed by cholest-5-ene-3beta,7alpha-diol 3beta-dehydrogenase: HSD3B7 (123825535).
3) 7alpha-Hydroxycholest-4-en-3-one => 4-Cholesten-7alpha,12alpha-diol-3-one. 7alpha-Hydroxycholest-4-en-3-one + [Reduced NADPH---hemoprotein reductase] + Oxygen <=> 4-Cholesten-7alpha,12alpha-diol-3-one + [Oxidized NADPH---hemoprotein reductase] + H2O (R04826, EC 1.14.14.139). Catalysed by sterol 12-alpha-hydroxylase: 123830673.
4) 4-Cholesten-7alpha,12alpha-diol-3-one => 7alpha,12alpha-Dihydroxy-5beta-cholestan-3-one. 7alpha,12alpha-Dihydroxy-5beta-cholestan-3-one + NADP+ <=> 4-Cholesten-7alpha,12alpha-diol-3-one + NADPH + H+ (R04823, EC 1.3.1.3). Catalysed by 3-oxo-5-beta-steroid 4-dehydrogenase: AKR1D1 (123829666).
5) 7alpha,12alpha-Dihydroxy-5beta-cholestan-3-one => 3alpha,7alpha,12alpha-Trihydroxy-5beta-cholestane. Reaction R04824 or R04825. No gene is listed for this step.
6) 3alpha,7alpha,12alpha-Trihydroxy-5beta-cholestane => 3alpha,7alpha,12alpha,26-Tetrahydroxy-5beta-cholestane. 3alpha,7alpha,12alpha-Trihydroxy-5beta-cholestane + Oxygen + 2 H+ + 2 Reduced adrenal ferredoxin <=> 3alpha,7alpha,12alpha,26-Tetrahydroxy-5beta-cholestane + H2O + 2 Oxidized adrenal ferredoxin (R04807, EC 1.14.15.15). Catalysed by cholestanetriol 26-monooxygenase: 123829715.
7) 3alpha,7alpha,12alpha,26-Tetrahydroxy-5beta-cholestane <=> 3alpha,7alpha,12alpha-Trihydroxy-5beta-cholestan-26-al (R08759, EC 1.14.15.15). Catalysed by cholestanetriol 26-monooxygenase: 123829715.
8) 3alpha,7alpha,12alpha-Trihydroxy-5beta-cholestan-26-al => 3alpha,7alpha,12alpha-Trihydroxy-5beta-cholestanoate. 3alpha,7alpha,12alpha-Trihydroxy-5beta-cholestan-26-al + Oxygen + 2 H+ + 2 Reduced adrenal ferredoxin <=> 3alpha,7alpha,12alpha-Trihydroxy-5beta-cholestanoate + H2O + 2 Oxidized adrenal ferredoxin (R08761, EC 1.14.15.15). Catalysed by cholestanetriol 26-monooxygenase: 123829715.
9) 3alpha,7alpha,12alpha-Trihydroxy-5beta-cholestanoate => (25R)-3alpha,7alpha,12alpha-Trihydroxy-5beta-cholestan-26-oyl-CoA. 3alpha,7alpha,12alpha-Trihydroxy-5beta-cholestanoate + ATP + CoA <=> (25R)-3alpha,7alpha,12alpha-Trihydroxy-5beta-cholestan-26-oyl-CoA + AMP + Diphosphate (R08733, EC 6.2.1.7). Catalysed by solute carrier family 27 (fatty acid transporter), member 5: SLC27A5.
10) (25R)-3alpha,7alpha,12alpha-Trihydroxy-5beta-cholestan-26-oyl-CoA <=> (25S)-3alpha,7alpha,12alpha-Trihydroxy-5beta-cholestan-26-oyl-CoA (R08734, EC 5.1.99.4). Catalysed by alpha-methylacyl-CoA racemase: AMACR (123824762).
11) (25S)-3alpha,7alpha,12alpha-Trihydroxy-5beta-cholestan-26-oyl-CoA => (24E)-3alpha,7alpha,12alpha-Trihydroxy-5beta-cholest-24-enoyl-CoA. Reaction R08735 (ACOX2), as in step 1 of module M00862.
12) (24E)-3alpha,7alpha,12alpha-Trihydroxy-5beta-cholest-24-enoyl-CoA => (24R,25R)-3alpha,7alpha,12alpha,24-Tetrahydroxy-5beta-cholestanoyl-CoA. Reaction R04813 (HSD17B4), as in step 2 of module M00862.
13) (24R,25R)-3alpha,7alpha,12alpha,24-Tetrahydroxy-5beta-cholestanoyl-CoA => 3alpha,7alpha,12alpha-Trihydroxy-5beta-24-oxocholestanoyl-CoA. Reaction R04812 (HSD17B4), as in step 3 of module M00862.
14) 3alpha,7alpha,12alpha-Trihydroxy-5beta-24-oxocholestanoyl-CoA => Choloyl-CoA. Reaction R03719 (SCP2), as in step 4 of module M00862.
15) Choloyl-CoA => Cholic acid. Choloyl-CoA + H2O <=> Cholic acid + CoA (R07296, EC 3.1.2.27). Catalysed by bile acid-CoA:amino acid N-acyltransferase: BAAT; acyl-CoA thioesterase 8: ACOT8 (123815348).
16) From the product of step 2: 7alpha-Hydroxycholest-4-en-3-one => 7alpha-Hydroxy-5beta-cholestan-3-one. 7alpha-Hydroxy-5beta-cholestan-3-one + NADP+ <=> 7alpha-Hydroxycholest-4-en-3-one + NADPH + H+ (R04817, EC 1.3.1.3). Catalysed by 3-oxo-5-beta-steroid 4-dehydrogenase: AKR1D1.
17) 7alpha-Hydroxy-5beta-cholestan-3-one => 3alpha,7alpha-Dihydroxy-5beta-cholestane. Reaction R04818 or R04819. No gene is listed for this step.
18) 3alpha,7alpha-Dihydroxy-5beta-cholestane => 3alpha,7alpha,26-Trihydroxy-5beta-cholestane. 3alpha,7alpha-Dihydroxy-5beta-cholestane + Oxygen + 2 H+ + 2 Reduced adrenal ferredoxin <=> 3alpha,7alpha,26-Trihydroxy-5beta-cholestane + H2O + 2 Oxidized adrenal ferredoxin (R04806, EC 1.14.15.15). Catalysed by cholestanetriol 26-monooxygenase: 123829715.
19) 3alpha,7alpha,26-Trihydroxy-5beta-cholestane <=> 3alpha,7alpha-Dihydroxy-5beta-cholestan-26-al (R08758, EC 1.14.15.15). Catalysed by cholestanetriol 26-monooxygenase: 123829715.
20) 3alpha,7alpha-Dihydroxy-5beta-cholestan-26-al => 3alpha,7alpha-Dihydroxy-5beta-cholestanate. 3alpha,7alpha-Dihydroxy-5beta-cholestan-26-al + Oxygen + 2 H+ + 2 Reduced adrenal ferredoxin <=> 3alpha,7alpha-Dihydroxy-5beta-cholestanate + H2O + 2 Oxidized adrenal ferredoxin (R08760, EC 1.14.15.15). Catalysed by cholestanetriol 26-monooxygenase: 123829715.
21) 3alpha,7alpha-Dihydroxy-5beta-cholestanate => (25R)-3alpha,7alpha-Dihydroxy-5beta-cholestanoyl-CoA. 3alpha,7alpha-Dihydroxy-5beta-cholestanate + ATP + CoA <=> (25R)-3alpha,7alpha-Dihydroxy-5beta-cholestanoyl-CoA + AMP + Diphosphate (R08738, EC 6.2.1.7). Catalysed by solute carrier family 27 (fatty acid transporter), member 5: SLC27A5.
22) (25R)-3alpha,7alpha-Dihydroxy-5beta-cholestanoyl-CoA <=> (25S)-3alpha,7alpha-Dihydroxy-5beta-cholestanoyl-CoA (R08739, EC 5.1.99.4). Catalysed by alpha-methylacyl-CoA racemase: AMACR.
23) (25S)-3alpha,7alpha-Dihydroxy-5beta-cholestanoyl-CoA => (24E)-3alpha,7alpha-Dihydroxy-5beta-cholest-24-enoyl-CoA. Reaction R08740 (ACOX2), as in step 5 of module M00862.
24) (24E)-3alpha,7alpha-Dihydroxy-5beta-cholest-24-enoyl-CoA => (24R,25R)-3alpha,7alpha,24-Trihydroxy-5beta-cholestanoyl-CoA. Reaction R04809 (HSD17B4), as in step 6 of module M00862.
25) (24R,25R)-3alpha,7alpha,24-Trihydroxy-5beta-cholestanoyl-CoA => 3alpha,7alpha-Dihydroxy-5beta-24-oxocholestanoyl-CoA. Reaction R04810 (HSD17B4), as in step 7 of module M00862.
26) 3alpha,7alpha-Dihydroxy-5beta-24-oxocholestanoyl-CoA => Chenodeoxycholoyl-CoA. Reaction R04811 (SCP2), as in step 8 of module M00862.
27) Chenodeoxycholoyl-CoA => Chenodeoxycholate. Chenodeoxycholate + CoA <=> Chenodeoxycholoyl-CoA + H2O (R03974, EC 3.1.2.27). Catalysed by bile acid-CoA:amino acid N-acyltransferase: BAAT; acyl-CoA thioesterase 8: ACOT8.

Further reactions
  Cholesterol => Cerebrosterol. Cholesterol + [Reduced NADPH---hemoprotein reductase] + Oxygen <=> Cerebrosterol + [Oxidized NADPH---hemoprotein reductase] + H2O (R07207, EC 1.14.14.25). Catalysed by cholesterol 24-hydroxylase: 123808339.
  Cerebrosterol => (24S)-Cholest-5-ene-3beta,7alpha,24-triol. Cerebrosterol + [Reduced NADPH---hemoprotein reductase] + Oxygen <=> (24S)-Cholest-5-ene-3beta,7alpha,24-triol + [Oxidized NADPH---hemoprotein reductase] + H2O (R07208, EC 1.14.14.26). Catalysed by 24-hydroxycholesterol 7alpha-hydroxylase: 123821656.
  (24S)-Cholest-5-ene-3beta,7alpha,24-triol => 7alpha,24-Dihydroxy-4-cholesten-3-one. (24S)-Cholest-5-ene-3beta,7alpha,24-triol + NAD+ <=> 7alpha,24-Dihydroxy-4-cholesten-3-one + NADH + H+ (R08721, EC 1.1.1.181). Catalysed by cholest-5-ene-3beta,7alpha-diol 3beta-dehydrogenase: HSD3B7.
  Cholesterol => 25-Hydroxycholesterol. Cholesterol + Reduced acceptor + Oxygen <=> 25-Hydroxycholesterol + Acceptor + H2O (R07218, EC 1.14.99.38). Catalysed by cholesterol 25-hydroxylase: CH25H (123828950).
  25-Hydroxycholesterol => Cholest-5-ene-3beta,7alpha,25-triol. 25-Hydroxycholesterol + [Reduced NADPH---hemoprotein reductase] + Oxygen <=> Cholest-5-ene-3beta,7alpha,25-triol + [Oxidized NADPH---hemoprotein reductase] + H2O (R07209, EC 1.14.14.29). Catalysed by 25/26-hydroxycholesterol 7alpha-hydroxylase: 123833187.
  Cholest-5-ene-3beta,7alpha,25-triol => 7alpha,25-Dihydroxy-4-cholesten-3-one. Cholest-5-ene-3beta,7alpha,25-triol + NAD+ <=> 7alpha,25-Dihydroxy-4-cholesten-3-one + NADH + H+ (R08723, EC 1.1.1.181). Catalysed by cholest-5-ene-3beta,7alpha-diol 3beta-dehydrogenase: HSD3B7.
  Cholesterol => Cholest-5-ene-3beta,26-diol. Cholesterol + Oxygen + 2 H+ + 2 Reduced adrenal ferredoxin <=> Cholest-5-ene-3beta,26-diol + H2O + 2 Oxidized adrenal ferredoxin (R08505, EC 1.14.15.15). Catalysed by cholestanetriol 26-monooxygenase: 123829715.
  Cholest-5-ene-3beta,26-diol => 7alpha,27-Dihydroxycholesterol. Cholest-5-ene-3beta,26-diol + [Reduced NADPH---hemoprotein reductase] + Oxygen <=> 7alpha,27-Dihydroxycholesterol + [Oxidized NADPH---hemoprotein reductase] + H2O (R07372, EC 1.14.14.23, 1.14.14.29). Catalysed by cholesterol 7alpha-monooxygenase: 123832883; 25/26-hydroxycholesterol 7alpha-hydroxylase: 123833187.
  7alpha,27-Dihydroxycholesterol => 7alpha,26-Dihydroxy-4-cholesten-3-one. 7alpha,27-Dihydroxycholesterol + NAD+ <=> 7alpha,26-Dihydroxy-4-cholesten-3-one + NADH + H+ (R08724, EC 1.1.1.181). Catalysed by cholest-5-ene-3beta,7alpha-diol 3beta-dehydrogenase: HSD3B7.
  3beta-Hydroxy-5-cholestenoate => 3beta,7alpha-Dihydroxy-5-cholestenoate. 3beta-Hydroxy-5-cholestenoate + Oxygen + NADPH + H+ <=> 3beta,7alpha-Dihydroxy-5-cholestenoate + NADP+ + H2O (R08727, EC 1.14.14.29). Catalysed by 25/26-hydroxycholesterol 7alpha-hydroxylase: 123833187.
  3beta,7alpha-Dihydroxy-5-cholestenoate => 7alpha-Hydroxy-3-oxo-4-cholestenoate. 3beta,7alpha-Dihydroxy-5-cholestenoate + NAD+ <=> 7alpha-Hydroxy-3-oxo-4-cholestenoate + NADH + H+ (R08728, EC 1.1.1.181). Catalysed by cholest-5-ene-3beta,7alpha-diol 3beta-dehydrogenase: HSD3B7.
  3alpha,7alpha-Dihydroxy-5beta-cholestane => 3alpha,7alpha,12alpha-Trihydroxy-5beta-cholestane. 3alpha,7alpha-Dihydroxy-5beta-cholestane + [Reduced NADPH---hemoprotein reductase] + Oxygen <=> 3alpha,7alpha,12alpha-Trihydroxy-5beta-cholestane + [Oxidized NADPH---hemoprotein reductase] + H2O (R07204, EC 1.14.14.139). Catalysed by sterol 12-alpha-hydroxylase: 123830673.
  Glycine + Chenodeoxycholoyl-CoA => Glycochenodeoxycholate. Chenodeoxycholoyl-CoA + Glycine <=> Glycochenodeoxycholate + CoA (R08744, EC 2.3.1.65). Catalysed by bile acid-CoA:amino acid N-acyltransferase: BAAT.
  Chenodeoxycholate => Chenodeoxycholoyl-CoA. Chenodeoxycholoyl-CoA + AMP + Diphosphate <=> Chenodeoxycholate + CoA + ATP (R08743, EC 6.2.1.7). Catalysed by solute carrier family 27 (fatty acid transporter), member 5: SLC27A5.
  Taurine + Chenodeoxycholoyl-CoA => Taurochenodeoxycholate. Chenodeoxycholoyl-CoA + Taurine <=> Taurochenodeoxycholate + CoA (R08745, EC 2.3.1.65). Catalysed by bile acid-CoA:amino acid N-acyltransferase: BAAT.

Compounds on the reference map, across all species
Glycine; Cholesterol; Taurine; Cholic acid; 3alpha,7alpha,12alpha-Trihydroxy-5beta-cholestan-26-al; Choloyl-CoA; Glycocholate; Chenodeoxycholate; 7alpha-Hydroxycholesterol; 3alpha,7alpha-Dihydroxy-5beta-cholestanate; 3alpha,7alpha,12alpha-Trihydroxy-5beta-cholestanoate; Taurocholate; Chenodeoxycholoyl-CoA; 3alpha,7alpha,26-Trihydroxy-5beta-cholestane; 3alpha,7alpha-Dihydroxy-5beta-cholestan-26-al; 3alpha,7alpha,12alpha,26-Tetrahydroxy-5beta-cholestane; (24E)-3alpha,7alpha-Dihydroxy-5beta-cholest-24-enoyl-CoA; (24R,25R)-3alpha,7alpha,24-Trihydroxy-5beta-cholestanoyl-CoA; 3alpha,7alpha-Dihydroxy-5beta-24-oxocholestanoyl-CoA; 7alpha-Hydroxy-5beta-cholestan-3-one; 3alpha,7alpha-Dihydroxy-5beta-cholestane; 7alpha,12alpha-Dihydroxy-5beta-cholestan-3-one; 3alpha,7alpha,12alpha-Trihydroxy-5beta-cholestane; 7alpha-Hydroxycholest-4-en-3-one; (24E)-3alpha,7alpha,12alpha-Trihydroxy-5beta-cholest-24-enoyl-CoA; Taurochenodeoxycholate; Glycochenodeoxycholate; 3alpha,7alpha,12alpha-Trihydroxy-5beta-24-oxocholestanoyl-CoA; 5beta-Cyprinolsulfate; 7alpha,27-Dihydroxycholesterol; Cerebrosterol; (24S)-Cholest-5-ene-3beta,7alpha,24-triol; 25-Hydroxycholesterol; Cholest-5-ene-3beta,7alpha,25-triol; Cholest-5-ene-3beta,26-diol; (25R)-3alpha,7alpha,12alpha-Trihydroxy-5beta-cholestan-26-oyl-CoA; (24R,25R)-3alpha,7alpha,12alpha,24-Tetrahydroxy-5beta-cholestanoyl-CoA; 7alpha,24-Dihydroxy-4-cholesten-3-one; 7alpha,25-Dihydroxy-4-cholesten-3-one; 3beta-Hydroxy-5-cholestenoate; 3beta,7alpha-Dihydroxy-5-cholestenoate; 7alpha,26-Dihydroxy-4-cholesten-3-one; 7alpha-Hydroxy-3-oxo-4-cholestenoate; 4-Cholesten-7alpha,12alpha-diol-3-one; (25S)-3alpha,7alpha,12alpha-Trihydroxy-5beta-cholestan-26-oyl-CoA; (25R)-3alpha,7alpha-Dihydroxy-5beta-cholestanoyl-CoA; (25S)-3alpha,7alpha-Dihydroxy-5beta-cholestanoyl-CoA

Modules complete in this genome
  Conjugated bile acid biosynthesis, cholate => taurocholate/glycocholate (M00106)
  beta-Oxidation, peroxisome, tri/dihydroxycholestanoyl-CoA => choloyl/chenodeoxycholoyl-CoA (M00862)

Related pathways
  Steroid biosynthesis
